Organism: Aquisalimonas asiatica. Proteins placed by automatic annotation (unreviewed entries).

Sub-pathway: protoheme from protoporphyrin-IX
Step 1 of 1: protoporphyrin ferrochelatase (EC 4.98.1.1); coproporphyrin ferrochelatase (EC 4.99.1.9). Genes: hemH (SAMN04488052_11054, A0A1H8V7G0)
  heme b + 2 H(+) = protoporphyrin IX + Fe(2+) [RHEA:22584]
  Fe-coproporphyrin III + 2 H(+) = coproporphyrin III + Fe(2+) [RHEA:49572]

Not placed at a step:
Other members. Genes: SAMN04488052_106127 (A0A1H8UDQ1)

Pathway: protoheme biosynthesis (porphyrin-containing compound metabolism) in Aquisalimonas asiatica.
